EMBL GEMs Dechloromonas agitata is5: Murein Biosynthesis
Organism: Dechloromonas agitata is5
11 reactions and 7 genes.
The model file names no subsystems; reactions are grouped by the subsystem or pathway that their identifiers have in BiGG, VMH, KEGG or MetaCyc, so a group may be only a fragment of its pathway.

- H2O + Two linked disacharide pentapeptide and tripeptide murein units (uncrosslinked, middle of chain) => D-Alanine + Two linked disacharide tetrapeptide and tripeptide murein units (uncrosslinked, middle of chain) in the periplasm. Murein D,D-carboxypeptidase (murein5p3p) (periplasm) (EC 3.4.16.4), encoded by WP_027456703.1 or WP_084019531.1.
- 2 Undecaprenyl-diphospho-N-acetylmuramoyl-(N-acetylglucosamine)-L-ala-D-glu-meso-2,6-diaminopimeloyl-D-ala-D-ala [cytosol] => 2 H+ [cytosol] + 2 Undecaprenyl diphosphate [cytosol] + Two linked disacharide pentapeptide murein units (uncrosslinked, middle of chain) [periplasm]. Murein polymerizing transglycosylase, encoded by WP_027457272.1 or WP_027457648.1 or WP_084019538.1 or (WP_027456433.1 and WP_084019538.1).
- Two linked disacharide pentapeptide murein units (uncrosslinked, middle of chain) => D-Alanine + Two disacharide linked murein units, pentapeptide crosslinked tetrapeptide (A2pm->D-ala) (middle of chain) in the periplasm. Murein crosslinking transpeptidase 1A:(A2pm->D-ala) (periplasm), encoded by WP_027456884.1 or WP_027457648.1 or WP_084019538.1.
- H2O + Two disacharide linked murein units, pentapeptide crosslinked tetrapeptide (A2pm->D-ala) (middle of chain) => D-Alanine + Two disacharide linked murein units, tetrapeptide corsslinked tetrapeptide (A2pm->D-ala) (middle of chain) in the periplasm. Murein D,D-carboxypeptidase (murein5px4p) (periplasm) (EC 3.4.16.4), encoded by WP_027456703.1 or WP_084019531.1.
- Two linked disacharide pentapeptide murein units (uncrosslinked, middle of chain) => D-Alanyl-D-alanine + Two disacharide linked murein units, pentapeptide corsslinked tripeptide (A2pm->A2pm) (middle of chain) in the periplasm. Murein crosslinking transpeptidase 1B:(A2pm->A2pm) (periplasm), encoded by WP_084019538.1.
- H2O + Two disacharide linked murein units, pentapeptide corsslinked tripeptide (A2pm->A2pm) (middle of chain) => D-Alanyl-D-alanine + Two disacharide linked murein units, tripeptide crosslinked tripeptide (A2pm->A2pm) (middle of chain) in the periplasm. Murein L,D-carboxypeptidase (murein5px3p) (periplasm) (EC 3.4.17.13), no gene assigned.
- H2O + Two linked disacharide pentapeptide murein units (uncrosslinked, middle of chain) => D-Alanine + Two linked disacharide pentapeptide and tetrapeptide murein units (uncrosslinked, middle of chain) in the periplasm. Murein D,D-carboxypeptidase (murein5p5p) (periplasm) (EC 3.4.16.4), encoded by WP_027456703.1 or WP_084019531.1.
- H2O + Two linked disacharide pentapeptide and tetrapeptide murein units (uncrosslinked, middle of chain) => D-Alanine + Two linked disacharide tetrapeptide murein units (uncrosslinked, middle of chain) in the periplasm. Murein D,D-carboxypeptidase (murein5p4p) (periplasm) (EC 3.4.16.4), encoded by WP_027456703.1 or WP_084019531.1.
- Undecaprenyl-diphospho-N-acetylmuramoyl-(N-acetylglucosamine)-L-ala-D-glu-meso-2,6-diaminopimeloyl-D-ala-D-ala [cytosol] + Two linked disacharide pentapeptide murein units (uncrosslinked, middle of chain) [periplasm] => H+ [cytosol] + Undecaprenyl diphosphate [cytosol] + Three linked disacharide pentapeptide murein units (uncrosslinked, middle of chain) [periplasm]. Murein polymerizing transglycosylase 2 (three linked units), encoded by WP_027457272.1 or WP_084019538.1 or (WP_027456433.1 and WP_084019538.1).
- Three linked disacharide pentapeptide murein units (uncrosslinked, middle of chain) => 2 D-Alanine + Three disacharide linked murein units (pentapeptide crosslinked tetrapeptide (A2pm->D-ala) tetrapeptide corsslinked tetrapeptide (A2pm->D-ala)) (middle of chain) in the periplasm. Murein crosslinking transpeptidase 1A:(A2pm->D-ala) (periplasm), encoded by WP_027456884.1 or WP_027457648.1 or WP_084019538.1.
- H2O + Three disacharide linked murein units (pentapeptide crosslinked tetrapeptide (A2pm->D-ala) tetrapeptide corsslinked tetrapeptide (A2pm->D-ala)) (middle of chain) => D-Alanine + Three disacharide linked murein units (tetrapeptide crosslinked tetrapeptide (A2pm->D-ala) & tetrapeptide corsslinked tetrapeptide (A2pm->D-ala)) (middle of chain) in the periplasm. Murein D,D-carboxypeptidase (murein5px4px4p) (periplasm) (EC 3.4.16.4), encoded by WP_027456703.1 or WP_084019531.1.